Purine nucleoside salvage in Chauna torquata

Class: Purine metabolism. Proteins placed by automatic annotation (unreviewed entries).

Member: purine-nucleoside phosphorylase (EC 2.4.2.1). Genes: Pnp_0 (CHATOR_R15107, A0A7L0JRH9), Pnp_1 (CHATOR_R11344, A0A7L0KEL8)
  guanosine + phosphate = alpha-D-ribose 1-phosphate + guanine [RHEA:13233]
  inosine + phosphate = alpha-D-ribose 1-phosphate + hypoxanthine [RHEA:27646]
  2'-deoxyinosine + phosphate = 2-deoxy-alpha-D-ribose 1-phosphate + hypoxanthine [RHEA:27750]
  2'-deoxyguanosine + phosphate = 2-deoxy-alpha-D-ribose 1-phosphate + guanine [RHEA:27738]
